TRNA-queuosine biosynthesis in Cohnella abietis

Class: tRNA modification. Proteins placed by automatic annotation (unreviewed entries).

Member: tRNA-guanosine(34) preQ1 transglycosylase (EC 2.4.2.29). Genes: tgt (KCTCHS21_19570, A0A3T1D3E4)
  7-aminomethyl-7-carbaguanine + guanosine(34) in tRNA = 7-aminomethyl-7-carbaguanosine(34) in tRNA + guanine [RHEA:24104]
Member: S-adenosylmethionine:tRNA ribosyltransferase-isomerase (EC 2.4.99.17). Genes: queA (KCTCHS21_19560, A0A3T1D383)
  7-aminomethyl-7-carbaguanosine(34) in tRNA + S-adenosyl-L-methionine = epoxyqueuosine(34) in tRNA + adenine + L-methionine + 2 H(+) [RHEA:32155]
